Pathway: Pyruvate metabolism - Schaalia turicensis
KEGG pathway stuc00620
Organism: Schaalia turicensis (Prokaryotes > Bacteria > Actinomycetota > Schaalia)
Projected from a reference pathway through KEGG orthologs, so not all of it need apply to this organism.
Class: Metabolism > Carbohydrate metabolism

Pyruvate oxidation, pyruvate => acetyl-CoA (module M00307, complete in this genome):
(1) Pyruvate + Thiamin diphosphate => 2-(alpha-Hydroxyethyl)thiamine diphosphate. Pyruvate + Thiamin diphosphate <=> 2-(alpha-Hydroxyethyl)thiamine diphosphate + CO2 (R00014, EC 1.2.4.1). Catalysed by pyruvate dehydrogenase E1 component: aceE (G5S47_04425).
(2) 2-(alpha-Hydroxyethyl)thiamine diphosphate + Enzyme N6-(lipoyl)lysine <=> [Dihydrolipoyllysine-residue acetyltransferase] S-acetyldihydrolipoyllysine + Thiamin diphosphate (R03270, EC 1.2.4.1). Catalysed by pyruvate dehydrogenase E1 component: aceE.
(3) [Dihydrolipoyllysine-residue acetyltransferase] S-acetyldihydrolipoyllysine <=> Acetyl-CoA + Enzyme N6-(dihydrolipoyl)lysine. Acetyl-CoA + Enzyme N6-(dihydrolipoyl)lysine <=> CoA + [Dihydrolipoyllysine-residue acetyltransferase] S-acetyldihydrolipoyllysine (R02569, EC 2.3.1.12). Catalysed by pyruvate dehydrogenase E2 component (dihydrolipoyllysine-residue acetyltransferase): sucB (G5S47_03450), G5S47_06770.
* Alternative to steps 1-3: Pyruvate => Acetyl-CoA. Pyruvate + CoA + NAD+ <=> Acetyl-CoA + CO2 + NADH + H+ (R00209, EC 1.2.1.104). Catalysed by pyruvate dehydrogenase E1 component: aceE; dihydrolipoyl dehydrogenase: lpdA (G5S47_06765); pyruvate dehydrogenase E2 component (dihydrolipoyllysine-residue acetyltransferase): sucB, G5S47_06770. Alternatively: 2 Reduced ferredoxin + Acetyl-CoA + CO2 + 2 H+ <=> 2 Oxidized ferredoxin + Pyruvate + CoA (R01196, EC 1.2.7.1). Catalysed by pyruvate ferredoxin oxidoreductase alpha subunit: porA (G5S47_07970); pyruvate ferredoxin oxidoreductase beta subunit: G5S47_07975; pyruvate ferredoxin oxidoreductase gamma subunit: G5S47_07965.
(4) Enzyme N6-(dihydrolipoyl)lysine <=> Enzyme N6-(lipoyl)lysine. Enzyme N6-(dihydrolipoyl)lysine + NAD+ <=> Enzyme N6-(lipoyl)lysine + NADH + H+ (R07618, EC 1.8.1.4). Catalysed by dihydrolipoyl dehydrogenase: lpdA.

Phosphate acetyltransferase-acetate kinase pathway, acetyl-CoA => acetate (module M00579, complete in this genome):
(1) Acetyl-CoA <=> Acetyl phosphate. Acetyl-CoA + Orthophosphate <=> CoA + Acetyl phosphate (R00230, EC 2.3.1.8). Catalysed by phosphate acetyltransferase: pta (G5S47_06120).
(2) Acetyl phosphate <=> Acetate. ATP + Acetate <=> ADP + Acetyl phosphate (R00315, EC 2.7.2.1). Catalysed by acetate kinase: G5S47_06125.

Further reactions:
* Pyruvate <=> Phosphoenolpyruvate. ATP + Pyruvate + Orthophosphate <=> AMP + Phosphoenolpyruvate + Diphosphate (R00206, EC 2.7.9.1). Catalysed by pyruvate, orthophosphate dikinase: G5S47_00805.
* Oxaloacetate <=> (S)-Malate. (S)-Malate + NAD+ <=> Oxaloacetate + NADH + H+ (R00342, EC 1.1.1.37). Catalysed by malate dehydrogenase: G5S47_06085.
* Phosphoenolpyruvate => Pyruvate. ATP + Pyruvate <=> ADP + Phosphoenolpyruvate (R00200, EC 2.7.1.40). Catalysed by pyruvate kinase: pyk (G5S47_04025).
* Acetyl-CoA + Formate <=> Pyruvate. Acetyl-CoA + Formate <=> CoA + Pyruvate (R00212, EC 2.3.1.54). Catalysed by formate C-acetyltransferase: pflB (G5S47_05055).
* (S)-Malate <=> Pyruvate. (S)-Malate + NAD+ <=> Pyruvate + CO2 + NADH + H+ (R00214, EC 1.1.1.38). Catalysed by malate dehydrogenase (oxaloacetate-decarboxylating): G5S47_02145.
* Acetyl-CoA => alpha-Isopropylmalate. alpha-Isopropylmalate + CoA <=> Acetyl-CoA + 3-Methyl-2-oxobutanoic acid + H2O (R01213, EC 2.3.3.13). Catalysed by 2-isopropylmalate synthase: G5S47_02220, leuA (G5S47_02460).
* Phosphoenolpyruvate => Pyruvate. Nucleoside triphosphate + Pyruvate <=> NDP + Phosphoenolpyruvate (R02320, EC 2.7.1.40). Catalysed by pyruvate kinase: pyk.
* Oxaloacetate <=> Phosphoenolpyruvate. GTP + Oxaloacetate <=> GDP + Phosphoenolpyruvate + CO2 (R00431, EC 4.1.1.32). Catalysed by phosphoenolpyruvate carboxykinase (GTP): G5S47_03855, G5S47_07220, G5S47_07250.
* Oxaloacetate <=> Phosphoenolpyruvate. ITP + Oxaloacetate <=> IDP + Phosphoenolpyruvate + CO2 (R00726, EC 4.1.1.32). Catalysed by phosphoenolpyruvate carboxykinase (GTP): G5S47_03855, G5S47_07220, G5S47_07250.
* (S)-Malate <=> Fumarate. (S)-Malate <=> Fumarate + H2O (R01082, EC 4.2.1.2). Catalysed by fumarate hydratase, class I: G5S47_06150; fumarate hydratase, class II: fumC (G5S47_02040).
* (S)-Lactate <=> Pyruvate. (S)-Lactate + NAD+ <=> Pyruvate + NADH + H+ (R00703, EC 1.1.1.27). Catalysed by L-lactate dehydrogenase: G5S47_02695.
* Ethanol <=> Acetaldehyde. Ethanol + NADP+ <=> Acetaldehyde + NADPH + H+ (R00746, EC 1.1.1.2). Catalysed by alcohol dehydrogenase (NADP+): G5S47_05565.
* (R)-S-Lactoylglutathione => (R)-Lactate. (R)-S-Lactoylglutathione + H2O <=> Glutathione + (R)-Lactate (R01736, EC 3.1.2.6). Catalysed by hydroxyacylglutathione hydrolase: G5S47_04120.

Compounds on the reference map, across all species:
Pyruvate; Acetyl-CoA; Acetate; Oxaloacetate; Succinate; Formate; Thiamin diphosphate; Phosphoenolpyruvate; Malonyl-CoA; Acetaldehyde; Fumarate; (S)-Malate; (S)-Lactate; Acetyl phosphate; (R)-Lactate; Acetoacetyl-CoA; (S)-Lactaldehyde; Ethanol; Methylglyoxal; (R)-Lactaldehyde; (R)-2-Hydroxybutane-1,2,4-tricarboxylate; (R)-2-Ethylmalate; alpha-Isopropylmalate; Acetylenedicarboxylate; (R)-S-Lactoylglutathione; 2-Hydroxyethylenedicarboxylate; 2-(alpha-Hydroxyethyl)thiamine diphosphate; Acetyl adenylate; 2-Propylmalate; Enzyme N6-(lipoyl)lysine; Enzyme N6-(dihydrolipoyl)lysine; [Dihydrolipoyllysine-residue acetyltransferase] S-acetyldihydrolipoyllysine

Modules complete in this genome:
* Phosphate acetyltransferase-acetate kinase pathway, acetyl-CoA => acetate (M00579)
* Pyruvate oxidation, pyruvate => acetyl-CoA (M00307)

Related pathways:
* Glycolysis / Gluconeogenesis; Citrate cycle (TCA cycle); Fatty acid biosynthesis; Alanine, aspartate and glutamate metabolism; Glycine, serine and threonine metabolism; Valine, leucine and isoleucine biosynthesis; Lysine biosynthesis; Glyoxylate and dicarboxylate metabolism; Propanoate metabolism; Butanoate metabolism; Nicotinate and nicotinamide metabolism
